Organism: Rickettsia tamurae subsp. buchneri. Proteins placed by automatic annotation (unreviewed entries).

Sub-pathway: protein N(6)-(lipoyl)lysine from octanoyl-[acyl-carrier-protein]
Step 1 of 2: lipoyl(octanoyl) transferase (EC 2.3.1.181). Genes: lipB (REISMN_04420, A0A8E1BZV0)
  octanoyl-[ACP] + L-lysyl-[protein] = N(6)-octanoyl-L-lysyl-[protein] + holo-[ACP] + H(+) [RHEA:17665]
Step 2 of 2: lipoyl synthase (EC 2.8.1.8). Genes: lipA (REISMN_06300, A0A8E1BZN1)
  [[Fe-S] cluster scaffold protein carrying a second [4Fe-4S](2+) cluster] + N(6)-octanoyl-L-lysyl-[protein] + 2 oxidized [2Fe-2S]-[ferredoxin] + 2 S-adenosyl-L-methionine + 4 H(+) = [[Fe-S] cluster scaffold protein] + N(6)-[(R)-dihydrolipoyl]-L-lysyl-[protein] + 4 Fe(3+) + 2 hydrogen sulfide + 2 5'-deoxyadenosine + 2 L-methionine + 2 reduced [2Fe-2S]-[ferredoxin] [RHEA:16585]

Pathway: protein lipoylation via endogenous pathway (protein modification) in Rickettsia tamurae subsp. buchneri.
